# Porphyrin metabolism - Roseomonas fluvialis
KEGG pathway rfl00860
Organism: Roseomonas fluvialis (Prokaryotes > Bacteria > Alphaproteobacteria > Roseomonas)
The steps and any description are KEGG's general ones. This genome's genes are matched to them by orthology.
Only part of this genome's gene assignments is listed here.
Class: Metabolism > Metabolism of cofactors and vitamins

[Heme biosynthesis, plants and bacteria, glutamate => heme (module M00121, partly present)]
1. L-Glutamate => L-Glutamyl-tRNA(Glu). tRNA(Glu) + L-Glutamate + ATP <=> L-Glutamyl-tRNA(Glu) + Diphosphate + AMP (R05578, EC 6.1.1.17). Catalysed by glutamyl-tRNA synthetase: gltX1 (Rmf_17840), gltX2 (Rmf_32520).
2. L-Glutamyl-tRNA(Glu) => (S)-4-Amino-5-oxopentanoate. Reaction R04109.
3. (S)-4-Amino-5-oxopentanoate => 5-Aminolevulinate. 5-Aminolevulinate <=> (S)-4-Amino-5-oxopentanoate (R02272, EC 5.4.3.8). Catalysed by glutamate-1-semialdehyde 2,1-aminomutase: Rmf_19910.
4. 5-Aminolevulinate => Porphobilinogen. 2 5-Aminolevulinate <=> Porphobilinogen + 2 H2O (R00036, EC 4.2.1.24). Catalysed by porphobilinogen synthase: hemB (Rmf_19240).
5. Porphobilinogen => Hydroxymethylbilane. 4 Porphobilinogen + H2O <=> Hydroxymethylbilane + 4 Ammonia (R00084, EC 2.5.1.61). Catalysed by hydroxymethylbilane synthase: hemC_1 (Rmf_06230), hemC_2 (Rmf_21920).
6. Hydroxymethylbilane => Uroporphyrinogen III. Hydroxymethylbilane <=> Uroporphyrinogen III + H2O (R03165, EC 4.2.1.75). Catalysed by uroporphyrinogen-III synthase: Rmf_06240.
7. Uroporphyrinogen III => Coproporphyrinogen III. Uroporphyrinogen III <=> Coproporphyrinogen III + 4 CO2 (R03197, EC 4.1.1.37). Catalysed by uroporphyrinogen decarboxylase: hemE (Rmf_51300).
8. Coproporphyrinogen III => Protoporphyrinogen IX. Coproporphyrinogen III + Oxygen <=> Protoporphyrinogen IX + 2 CO2 + 2 H2O (R03220, EC 1.3.3.3). Catalysed by coproporphyrinogen III oxidase: hemF (Rmf_06480). Alternatively: Coproporphyrinogen III + 2 S-Adenosyl-L-methionine <=> Protoporphyrinogen IX + 2 CO2 + 2 L-Methionine + 2 5'-Deoxyadenosine (R06895, EC 1.3.98.3). Catalysed by oxygen-independent coproporphyrinogen III oxidase: Rmf_33380.
9. Protoporphyrinogen IX => Protoporphyrin. Protoporphyrinogen IX + 3 Acceptor <=> Protoporphyrin + 3 Reduced acceptor (R12605, EC 1.3.99.-). Catalysed by protoporphyrinogen IX oxidase: Rmf_46220.
10. Protoporphyrin => Heme. Protoporphyrin + Fe2+ <=> Heme + 2 H+ (R00310, EC 4.98.1.1). Catalysed by protoporphyrin/coproporphyrin ferrochelatase: hemH (Rmf_03280).

[Siroheme biosynthesis, glutamyl-tRNA => siroheme (module M00846, partly present)]
1. L-Glutamyl-tRNA(Glu) => (S)-4-Amino-5-oxopentanoate. Reaction R04109.
2. (S)-4-Amino-5-oxopentanoate => 5-Aminolevulinate. Reaction R02272 (Rmf_19910), as in step 3 of module M00121.
3. 5-Aminolevulinate => Porphobilinogen. Reaction R00036 (hemB), as in step 4 of module M00121.
4. Porphobilinogen => Hydroxymethylbilane. Reaction R00084 (hemC_1, hemC_2), as in step 5 of module M00121.
5. Hydroxymethylbilane => Uroporphyrinogen III. Reaction R03165 (Rmf_06240), as in step 6 of module M00121.
6. Uroporphyrinogen III => Precorrin 2. 2 S-Adenosyl-L-methionine + Uroporphyrinogen III <=> 2 S-Adenosyl-L-homocysteine + Precorrin 2 (R03194, EC 2.1.1.107). Catalysed by uroporphyrin-III C-methyltransferase / precorrin-2 dehydrogenase / sirohydrochlorin ferrochelatase: cysG (Rmf_39260); uroporphyrin-III C-methyltransferase: cobA (Rmf_04650).
7. Precorrin 2 => Sirohydrochlorin. Precorrin 2 + NAD+ <=> Sirohydrochlorin + NADH + H+ (R03947, EC 1.3.1.76). Catalysed by uroporphyrin-III C-methyltransferase / precorrin-2 dehydrogenase / sirohydrochlorin ferrochelatase: cysG.
8. Sirohydrochlorin => Siroheme. Siroheme + 2 H+ <=> Fe2+ + Sirohydrochlorin (R02864, EC 4.99.1.4). Catalysed by uroporphyrin-III C-methyltransferase / precorrin-2 dehydrogenase / sirohydrochlorin ferrochelatase: cysG.

[Further reactions]
* Hydrogenobyrinate a,c diamide => Cob(II)yrinate a,c diamide. Hydrogenobyrinate a,c diamide + Cobalt ion + ATP + H2O <=> Cob(II)yrinate a,c diamide + Orthophosphate + ADP + H+ (R05227, EC 6.6.1.2). Catalysed by cobaltochelatase CobS: Rmf_08390; cobaltochelatase CobT: cobT (Rmf_08380).
* Cob(II)yrinate a,c diamide => Adenosyl cobyrinate a,c diamide. 2 ATP + 2 Cob(II)yrinate a,c diamide + [Reduced NADPH---hemoprotein reductase] <=> 2 Triphosphate + 2 Adenosyl cobyrinate a,c diamide + [Oxidized NADPH---hemoprotein reductase] (R12184, EC 2.5.1.17). Catalysed by cob(I)alamin adenosyltransferase: Rmf_35430.
* Coproporphyrin III => Fe-coproporphyrin III. Fe-coproporphyrin III + 2 H+ <=> Coproporphyrin III + Fe2+ (R11329, EC 4.99.1.9). Catalysed by protoporphyrin/coproporphyrin ferrochelatase: hemH.
* Glycine => 5-Aminolevulinate. Succinyl-CoA + Glycine <=> 5-Aminolevulinate + CoA + CO2 (R00830, EC 2.3.1.37). Catalysed by 5-aminolevulinate synthase: hemA (Rmf_22110).
* Cob(I)yrinate a,c diamide => Adenosyl cobyrinate a,c diamide. Cob(I)yrinate a,c diamide + ATP <=> Adenosyl cobyrinate a,c diamide + Triphosphate (R05220, EC 2.5.1.17). Catalysed by cob(I)alamin adenosyltransferase: Rmf_35430.
* Uroporphyrinogen I => Coproporphyrinogen I. Uroporphyrinogen I <=> Coproporphyrinogen I + 4 CO2 (R04972, EC 4.1.1.37). Catalysed by uroporphyrinogen decarboxylase: hemE.
* Protoporphyrin => Magnesium protoporphyrin. ATP + Protoporphyrin + Magnesium cation + H2O <=> ADP + Orthophosphate + Magnesium protoporphyrin + 2 H+ (R03877, EC 6.6.1.1). Catalysed by magnesium chelatase subunit H: bchH (Rmf_22010); magnesium chelatase subunit D: Rmf_22130; magnesium chelatase subunit I: Rmf_22120.
* Magnesium protoporphyrin => Magnesium protoporphyrin monomethyl ester. S-Adenosyl-L-methionine + Magnesium protoporphyrin <=> S-Adenosyl-L-homocysteine + Magnesium protoporphyrin monomethyl ester (R04237, EC 2.1.1.11). Catalysed by magnesium-protoporphyrin O-methyltransferase: Rmf_22030.
* Magnesium protoporphyrin monomethyl ester => 13(1)-Hydroxy-magnesium-protoporphyrin IX 13-monomethyl ester. Magnesium protoporphyrin monomethyl ester + NADPH + H+ + Oxygen <=> 13(1)-Hydroxy-magnesium-protoporphyrin IX 13-monomethyl ester + NADP+ + H2O (R06265, EC 1.14.13.81). Catalysed by magnesium-protoporphyrin IX monomethyl ester (oxidative) cyclase: acsF (Rmf_22090).
* 13(1)-Hydroxy-magnesium-protoporphyrin IX 13-monomethyl ester => 13(1)-Oxo-magnesium-protoporphyrin IX 13-monomethyl ester. 13(1)-Hydroxy-magnesium-protoporphyrin IX 13-monomethyl ester + NADPH + H+ + Oxygen <=> 13(1)-Oxo-magnesium-protoporphyrin IX 13-monomethyl ester + NADP+ + 2 H2O (R06266, EC 1.14.13.81). Catalysed by magnesium-protoporphyrin IX monomethyl ester (oxidative) cyclase: acsF.
* 13(1)-Oxo-magnesium-protoporphyrin IX 13-monomethyl ester => Divinylprotochlorophyllide. 13(1)-Oxo-magnesium-protoporphyrin IX 13-monomethyl ester + NADPH + H+ + Oxygen <=> Divinylprotochlorophyllide + NADP+ + 2 H2O (R06267, EC 1.14.13.81). Catalysed by magnesium-protoporphyrin IX monomethyl ester (oxidative) cyclase: acsF.
* Divinylprotochlorophyllide => Protochlorophyllide. Divinylprotochlorophyllide + 2 H+ <=> Protochlorophyllide (R06271). Catalysed by divinyl protochlorophyllide a 8-vinyl-reductase: Rmf_22180.
* Chlorophyllide => Chlorophyll a. Chlorophyllide + Phytyl diphosphate <=> Chlorophyll a + Diphosphate (R06284, EC 2.5.1.62). Catalysed by chlorophyll/bacteriochlorophyll a synthase: bchG (Rmf_21950).
* Chlorophyllide => 3-Vinylbacteriochlorophyllide a. Chlorophyllide + 2 Reduced ferredoxin + ATP + H2O + 2 H+ <=> 3-Vinylbacteriochlorophyllide a + 2 Oxidized ferredoxin + ADP + Orthophosphate (R09053, EC 1.3.7.15). Catalysed by 3,8-divinyl chlorophyllide a/chlorophyllide a reductase subunit X: Rmf_22230; 3,8-divinyl chlorophyllide a/chlorophyllide a reductase subunit Y: bchY (Rmf_22240); 3,8-divinyl chlorophyllide a/chlorophyllide a reductase subunit Z: Rmf_22250.
* 3-Vinylbacteriochlorophyllide a => 3-Hydroxyethylbacteriochlorophyllide a. 3-Vinylbacteriochlorophyllide a + H2O <=> 3-Hydroxyethylbacteriochlorophyllide a (R09054, EC 4.2.1.165). Catalysed by 3-vinyl bacteriochlorophyllide hydratase: Rmf_21980.
* 3-Hydroxyethylbacteriochlorophyllide a => Bacteriochlorophyllide a. 3-Hydroxyethylbacteriochlorophyllide a + NAD+ <=> Bacteriochlorophyllide a + NADH + H+ (R09055, EC 1.1.1.396). Catalysed by bacteriochlorophyllide a dehydrogenase: Rmf_22220.
* Bacteriochlorophyllide b => Geranylgeranyl bacteriochlorophyllide b. Bacteriochlorophyllide b + Geranylgeranyl diphosphate <=> Geranylgeranyl bacteriochlorophyllide b + Diphosphate (R11517, EC 2.5.1.133). Catalysed by chlorophyll/bacteriochlorophyll a synthase: bchG.
* Geranylgeranyl bacteriochlorophyllide b => Bacteriochlorophyll b. Geranylgeranyl bacteriochlorophyllide b + 3 NADPH + 3 H+ <=> Bacteriochlorophyll b + 3 NADP+ (R11518, EC 1.3.1.111). Catalysed by geranylgeranyl diphosphate/geranylgeranyl-bacteriochlorophyllide a reductase: bchP (Rmf_21930).
* Bacteriochlorophyllide a => Geranylgeranyl bacteriochlorophyllide a. Geranylgeranyl diphosphate + Bacteriochlorophyllide a <=> Geranylgeranyl bacteriochlorophyllide a + Diphosphate (R11514, EC 2.5.1.133). Catalysed by chlorophyll/bacteriochlorophyll a synthase: bchG.
* Geranylgeranyl bacteriochlorophyllide a => Bacteriochlorophyll a. Bacteriochlorophyll a + 3 NADP+ <=> Geranylgeranyl bacteriochlorophyllide a + 3 NADPH + 3 H+ (R11226, EC 1.3.1.111). Catalysed by geranylgeranyl diphosphate/geranylgeranyl-bacteriochlorophyllide a reductase: bchP.
* Chlorophyllide => 3-Hydroxyethylchlorophyllide a. Chlorophyllide + H2O <=> 3-Hydroxyethylchlorophyllide a (R09059, EC 4.2.1.165). Catalysed by 3-vinyl bacteriochlorophyllide hydratase: Rmf_21980.
* 3-Hydroxyethylchlorophyllide a => 3-Hydroxyethylbacteriochlorophyllide a. 3-Hydroxyethylchlorophyllide a + 2 Reduced ferredoxin + ATP + H2O + 2 H+ <=> 3-Hydroxyethylbacteriochlorophyllide a + 2 Oxidized ferredoxin + ADP + Orthophosphate (R09060, EC 1.3.7.15). Catalysed by 3,8-divinyl chlorophyllide a/chlorophyllide a reductase subunit X: Rmf_22230; 3,8-divinyl chlorophyllide a/chlorophyllide a reductase subunit Y: bchY; 3,8-divinyl chlorophyllide a/chlorophyllide a reductase subunit Z: Rmf_22250.
* Chlorophyllide b => Chlorophyll b. Chlorophyllide b + Phytyl diphosphate <=> Chlorophyll b + Diphosphate (R09067, EC 2.5.1.62). Catalysed by chlorophyll/bacteriochlorophyll a synthase: bchG.
* Protochlorophyllide => Chlorophyllide. Chlorophyllide + Oxidized ferredoxin + 2 ADP + 2 Orthophosphate <=> Protochlorophyllide + Reduced ferredoxin + 2 ATP + 2 H2O (R06282, EC 1.3.7.7). Catalysed by light-independent protochlorophyllide reductase subunit L: bchL (Rmf_22020); light-independent protochlorophyllide reductase subunit N: bchN (Rmf_21990); light-independent protochlorophyllide reductase subunit B: bchB (Rmf_22000).
* 13(1)-Oxo-magnesium-protoporphyrin IX 13-monomethyl ester => Divinylprotochlorophyllide. 13(1)-Oxo-magnesium-protoporphyrin IX 13-monomethyl ester + S-Adenosyl-L-methionine <=> Divinylprotochlorophyllide + 5'-Deoxyadenosine + L-Methionine (R06270, EC 1.21.98.3). Catalysed by anaerobic magnesium-protoporphyrin IX monomethyl ester cyclase: Rmf_22170.
* 13(1)-Hydroxy-magnesium-protoporphyrin IX 13-monomethyl ester => 13(1)-Oxo-magnesium-protoporphyrin IX 13-monomethyl ester. 13(1)-Hydroxy-magnesium-protoporphyrin IX 13-monomethyl ester + S-Adenosyl-L-methionine <=> 13(1)-Oxo-magnesium-protoporphyrin IX 13-monomethyl ester + 5'-Deoxyadenosine + L-Methionine (R06269, EC 1.21.98.3). Catalysed by anaerobic magnesium-protoporphyrin IX monomethyl ester cyclase: Rmf_22170.
* Magnesium protoporphyrin monomethyl ester => 13(1)-Hydroxy-magnesium-protoporphyrin IX 13-monomethyl ester. Magnesium protoporphyrin monomethyl ester + S-Adenosyl-L-methionine + H2O <=> 13(1)-Hydroxy-magnesium-protoporphyrin IX 13-monomethyl ester + 5'-Deoxyadenosine + L-Methionine (R06268, EC 1.21.98.3). Catalysed by anaerobic magnesium-protoporphyrin IX monomethyl ester cyclase: Rmf_22170.
* Fe2+ => Fe3+. Oxygen + 4 Fe2+ + 4 H+ <=> 4 Fe3+ + 2 H2O (R00078, EC 1.16.3.1). Catalysed by bacterioferritin: bfr (Rmf_28460).
* Heme => Heme O. Heme + H2O + trans,trans-Farnesyl diphosphate <=> Heme O + Diphosphate (R07411, EC 2.5.1.141). Catalysed by heme o synthase: ctaB (Rmf_44960).
* Heme O => Heme A. Heme O + H2O + 2 Acceptor <=> Heme A + 2 Reduced acceptor (R07412, EC 1.17.99.9). Catalysed by heme a synthase: ctaA (Rmf_37020).
* Heme => Biliverdin-IX-delta + Fe2+. Heme + 3 Reduced acceptor + 3 Oxygen <=> Biliverdin-IX-delta + CO + Fe2+ + 3 Acceptor + 3 H2O (R11816, EC 1.14.99.58). Catalysed by heme oxygenase (biliverdin-IX-beta and delta-forming): Rmf_05370.
* Heme => Biliverdin-IX-beta + Fe2+. Heme + 3 Reduced acceptor + 3 Oxygen <=> Biliverdin-IX-beta + CO + Fe2+ + 3 Acceptor + 3 H2O (R11817, EC 1.14.99.58). Catalysed by heme oxygenase (biliverdin-IX-beta and delta-forming): Rmf_05370.
* Cob(I)alamin => Cobamide coenzyme. ATP + Cob(I)alamin <=> Triphosphate + Cobamide coenzyme (R01492, EC 2.5.1.17). Catalysed by cob(I)alamin adenosyltransferase: Rmf_35430.
* Cobinamide => Adenosyl cobinamide. ATP + Cobinamide <=> Triphosphate + Adenosyl cobinamide (R07268, EC 2.5.1.17). Catalysed by cob(I)alamin adenosyltransferase: Rmf_35430.
